Organism: Naja naja. Proteins placed by automatic annotation (unreviewed entries).

Sub-pathway: AMP from IMP
Step 1 of 2: adenylosuccinate synthase (EC 6.3.4.4). Genes: ADSS2 (A0A8C6V5J2), ADSS1 (A0A8C6VFW1), ENSNNAG00000004818.1 (A0A8C6VRA9)
  IMP + L-aspartate + GTP = N(6)-(1,2-dicarboxyethyl)-AMP + GDP + phosphate + 2 H(+) [RHEA:15753]
Step 2 of 2: adenylosuccinate lyase (EC 4.3.2.2). Genes: TNRC6B (A0A8C6X434)
  N(6)-(1,2-dicarboxyethyl)-AMP = fumarate + AMP [RHEA:16853]
  (2S)-2-[5-amino-1-(5-phospho-beta-D-ribosyl)imidazole-4-carboxamido]succinate = 5-amino-1-(5-phospho-beta-D-ribosyl)imidazole-4-carboxamide + fumarate [RHEA:23920]

Pathway: AMP biosynthesis via de novo pathway (purine metabolism) in Naja naja.
